Organism: Prunus persica
Source: PpersicaCyc enzyme list, placed on PMN pathways by enzyme name (computationally predicted pathway/genome database)

Reaction steps:
1. (indol-3-yl)acetate + L-phenylalanine + ATP => H+ + indole-3-acetyl-phenylalanine + AMP + diphosphate (EC 6.3)
   enzyme: indole-3-acetyl-phenylalanine synthetase, encoded by Prupe.4G197000, Prupe.6G226100, Prupe.8G137900, Prupe.1G213200, Prupe.8G248400, Prupe.8G257800
2. (indol-3-yl)acetate + L-valine + ATP => H+ + indole-3-acetyl-valine + AMP + diphosphate (EC 6.3)
   enzyme: indole-3-acetyl-valine synthetase, encoded by Prupe.4G197000, Prupe.6G226100, Prupe.8G137900
3. (indol-3-yl)acetate + L-glutamine + ATP => H+ + indole-3-acetyl-glutamine + AMP + diphosphate (EC 6.3)
   enzyme: indole-3-acetyl-glutamine synthetase, encoded by Prupe.4G197000, Prupe.1G213200, Prupe.8G248400, Prupe.8G257800
   follows step 1
4. (indol-3-yl)acetate + L-glutamate + ATP => H+ + indole-3-acetyl-glutamate + AMP + diphosphate (EC 6.3)
   enzyme: indole-3-acetyl-glutamate synthetase, encoded by Prupe.4G197000, Prupe.6G226100, Prupe.8G137900, Prupe.1G213200, Prupe.8G248400, Prupe.8G257800
   follows step 1, 2
5. (indol-3-yl)acetate + L-aspartate + ATP => H+ + indole-3-acetyl-L-aspartate + AMP + diphosphate (EC 6.3)
   enzyme: indole-3-acetyl-aspartate synthetase, encoded by Prupe.4G197000, Prupe.6G226100, Prupe.8G137900, Prupe.1G213200, Prupe.8G248400, Prupe.8G257800
   follows step 1, 2, 3
6. (indol-3-yl)acetate + L-alanine + ATP => H+ + indole-3-acetyl-L-alanine + AMP + diphosphate (EC 6.3)
   enzyme: indole-3-acetyl-alanine synthetase, encoded by Prupe.4G197000, Prupe.1G213200, Prupe.8G248400, Prupe.8G257800
   follows step 1, 2, 3, 4
7. (indol-3-yl)acetate + L-leucine + ATP => H+ + indole-3-acetyl-L-leucine + diphosphate + AMP (EC 6.3)
   no enzyme is linked to this step in the database
   follows step 1, 2, 3, 4, 5

Genes (6): Prupe.4G197000, Prupe.6G226100, Prupe.8G137900, Prupe.1G213200, Prupe.8G248400, Prupe.8G257800

This is the pathway indole-3-acetate inactivation VIII

Identifier: PWY-6219
Synonyms: IAA-amino acid conjugate biosynthesis; indole-3-acetyl-amino acid conjugate biosynthesis; IAA-amide conjugate biosynthesis
Pathway class: Indole-3-acetate Inactivation
Evidence in the reference record: experimental
References: PMID 15659623

Summary (from the reference record of this pathway):
Indole-3-acetic acid (IAA), a prevalent form of auxin, is an important phytohormone that affects many aspects of plant development throughout the whole plant life cycle. IAA also plays a crucial role in allowing plants to respond to the biotic and abiotic stimuli they encounter [PMID 15749753]. IAA is subject to a number of biochemical modifications that regulate its activity and allow plants to fine tune their levels of active auxin [PMID 15749753]. IAA can be conjugated to a number of amino acids through the activity of enzymes with structural similarity to the firefly luciferase family of adenylate forming enzymes [PMID 15659623]. Some of these amino acid modifications can be reversed through the activity of amido hydrolases [PMID 7792259, 10072397], suggesting that some compounds, such as IAA-alanine and IAA-leucine, are storage forms of auxin that can be metabolized to contribute to the pool of free auxin [PMID 15659623]. Other IAA-amino acid conjugates, such as IAA-aspartate, are targeted for further breakdown ([PMID 9733548] (see indole-3-acetate degradation IV) and act as intermediates in IAA catabolic pathways. Given the importance of auxin homeostatic maintenance, the transcripts encoding several IAA-amido synthetases are up-regulated in response to applications of free auxin (rev in [PMID 15659623]). Together with an array of other IAA-based modification pathways (see superpathway of indole-3-acetate conjugate biosynthesis), IAA-amino acid conjugation appears to play a vital role in regulating the active levels of a potent phytohormone.
